Photosynthesis > photophosphorylation > photosystem II > PS-II complex > component PsbJ
Brassica oleracea, MapMan bin assignment (PLAZA 5.0)

Identifier: 1.1.1.2.4
Parent bin: Photosynthesis > photophosphorylation > photosystem II > PS-II complex

Genes assigned to this bin (9):
- BolC8t52429H
- BolSC29t60469H
- BolSC29t60592H
- BolSC35t60650H
- BolSC35t60747H
- BolSC46t61003H
- BolSC46t61032H
- BolSC47t61094H
- BolSC49t61180H
